Glycerol degradation via glycerol kinase pathway in Bacillus methanolicus MGA3

Class: Polyol metabolism. Proteins placed by automatic annotation (unreviewed entries).

Sub-pathway: sn-glycerol 3-phosphate from glycerol
Step 1 of 1: glycerol kinase (EC 2.7.1.30). Genes: glpK (BMMGA3_04840, I3E7W3)
  glycerol + ATP = sn-glycerol 3-phosphate + ADP + H(+) [RHEA:21644]

Sub-pathway: glycerone phosphate from sn-glycerol 3-phosphate (anaerobic route)
Step 1 of 1: glycerol-3-phosphate dehydrogenase (EC 1.1.5.3). Genes: glpD (BMMGA3_09825, I3E9E3)
  a quinone + sn-glycerol 3-phosphate = dihydroxyacetone phosphate + a quinol [RHEA:18977]
